MapMan bin: Amino acid metabolism > biosynthesis > glutamate family > histidine
Species: Capsicum annuum
Database: MapMan bin assignment (PLAZA 5.0)
Identifier: 4.1.1.2
Parent bin: Amino acid metabolism > biosynthesis > glutamate family
Child terms with annotated genes: Amino acid metabolism > biosynthesis > glutamate family > histidine > ribose-phosphate diphosphokinase (3); Amino acid metabolism > biosynthesis > glutamate family > histidine > ATP phosphoribosyl transferase (1); Amino acid metabolism > biosynthesis > glutamate family > histidine > bifunctional phosphoribosyl-ATP diphosphatase and phosphoribosyl-AMP cyclohydrolase (1); Amino acid metabolism > biosynthesis > glutamate family > histidine > phosphoribosyl-formimino-AICAR-phosphate isomerase (1); Amino acid metabolism > biosynthesis > glutamate family > histidine > imidazoleglycerol-phosphate synthase (2); Amino acid metabolism > biosynthesis > glutamate family > histidine > imidazoleglycerol-phosphate dehydratase (1); Amino acid metabolism > biosynthesis > glutamate family > histidine > histidinol-phosphate aminotransferase (1); Amino acid metabolism > biosynthesis > glutamate family > histidine > histidinol-phosphate phosphatase (1); Amino acid metabolism > biosynthesis > glutamate family > histidine > histidinol dehydrogenase (1)

Amino acid metabolism > biosynthesis > glutamate family > histidine > ribose-phosphate diphosphokinase (3):
CAN.G1191.1, CAN.G585.35, CAN.G7.21

Amino acid metabolism > biosynthesis > glutamate family > histidine > ATP phosphoribosyl transferase (1):
- CAN.G798.49

Amino acid metabolism > biosynthesis > glutamate family > histidine > bifunctional phosphoribosyl-ATP diphosphatase and phosphoribosyl-AMP cyclohydrolase (1):
- CAN.G767.4

Amino acid metabolism > biosynthesis > glutamate family > histidine > phosphoribosyl-formimino-AICAR-phosphate isomerase (1):
CAN.G694.90

Amino acid metabolism > biosynthesis > glutamate family > histidine > imidazoleglycerol-phosphate synthase (2):
CAN.G337.72, CAN.G677.16

Amino acid metabolism > biosynthesis > glutamate family > histidine > imidazoleglycerol-phosphate dehydratase (1):
- CAN.G490.3

Amino acid metabolism > biosynthesis > glutamate family > histidine > histidinol-phosphate aminotransferase (1):
CAN.G624.22

Amino acid metabolism > biosynthesis > glutamate family > histidine > histidinol-phosphate phosphatase (1):
- CAN.G1544.7

Amino acid metabolism > biosynthesis > glutamate family > histidine > histidinol dehydrogenase (1):
- CAN.G411.27
